Organism: Petunia axillaris
Source: MapMan bin assignment (PLAZA 5.0)

Genes assigned to this bin (1):
- Peaxi162Scf00205g00614

MapMan bin: RNA biosynthesis > RNA polymerase III-dependent transcription > regulatory protein (MAF1)
Identifier: 15.4.7
Parent bin: RNA biosynthesis > RNA polymerase III-dependent transcription
